4 hydroxyphenylacetate catabolism in Salinimicrobium terrae DSM 17865
Subsystem of EMBL GEMs Salinimicrobium terrae DSM 17865, a genome-scale metabolic model of Salinimicrobium terrae DSM 17865. It holds 5 reactions and 3 genes.
The model file names no subsystems; reactions are grouped by the subsystem or pathway that their identifiers have in BiGG, VMH, KEGG or MetaCyc, so a group may be only a fragment of its pathway.

- H+ + Nicotinamide adenine dinucleotide - reduced + O2 + 4-Hydroxyphenylacetate => H2O + Nicotinamide adenine dinucleotide + 3-4-Dihydroxyphenylacetate in the cytosol. 4 hydroxyphenylacetate 3 monooxygenase nadh (EC 1.14.14.9), encoded by WP_029034755.1.
- O2 + 3-4-Dihydroxyphenylacetate => H+ + 2-Hydroxy-5-carboxymethylmuconate-Semialdehyde in the cytosol. 3 4 dihydroxyphenylacetate 2 3 dioxygenase (EC 1.13.11.15), encoded by WP_029034977.1.
- H+ + 5-Carboxy-2-oxohept-3-enedioate => CO2 + 2-Hydroxyhepta-2-4-dienedioate in the cytosol. 5 carboxy 2 oxohept 3 enedioate decarboxylation, encoded by WP_029034958.1.
- H2O + 2-Hydroxyhepta-2-4-dienedioate => 4-Hydroxy-2-ketopimelate in the cytosol. 2hh24dd hydratase, no gene assigned.
- 4-Hydroxy-2-ketopimelate => Pyruvate + Succinic semialdehyde in the cytosol. 4h2kpi Lyase (EC 4.1.2.52), no gene assigned.

Genes: WP_029034977.1, WP_029034755.1, WP_029034958.1